Target: Col2a1
Organism: Rattus norvegicus (translated from human by orthology)
Evidence: text mining, prediction, high-throughput screens or automatic expansion of pathway diagrams; not curated as such by hand
Identifier: A0A8I6AM44

Text-mined or predicted regulation:
Hivep1 induces transcription of Col2a1 [ExTRI, GEREDB; PMID 10825206, 14764936, 15456958, 15778499]
Tp53 (Cellular tumor antigen p53) induces transcription of Col2a1 [ExTRI, GEREDB; PMID 16917063, 17003465, 24192518]
Fos (Protein c-Fos) represses transcription of Col2a1 [GEREDB; PMID 10639331, 10914841]
Smad3 (SMAD family member 3) induces transcription of Col2a1 [GEREDB; PMID 15240008, 15623506]
A0A8I6AIK6 induces transcription of Col2a1 [ExTRI; PMID 21346191]
A6HC66 induces transcription of Col2a1 [GEREDB; PMID 19790048]
A6HM54 induces transcription of Col2a1 [ExTRI; PMID 11445007]
A6JFJ9 induces transcription of Col2a1 [GEREDB; PMID 15480054]
A6KB14 represses transcription of Col2a1 [GEREDB; PMID 10767084]
Aire induces transcription of Col2a1 [GEREDB; PMID 19479827]
Bhlhe40 induces transcription of Col2a1 [GEREDB; PMID 12384505]
Ehf induces transcription of Col2a1 [ExTRI; PMID 18044710]
Elf3 (ETS-related transcription factor Elf-3) induces transcription of Col2a1 [ExTRI; PMID 18044710]
Esr1 induces transcription of Col2a1 [GEREDB; PMID 20346402]
Hand2 (Heart- and neural crest derivatives-expressed protein 2) represses transcription of Col2a1 [GEREDB; PMID 19932774]
Hbp1 induces transcription of Col2a1 [ExTRI; PMID 23860260]
Maf induces transcription of Col2a1 [GEREDB; PMID 12381733]
Ncoa2 induces transcription of Col2a1 [GEREDB; PMID 20346402]
Nfat5 (Nuclear factor of activated T-cells 5) induces transcription of Col2a1 [GEREDB; PMID 20492652]
Nfic induces transcription of Col2a1 [GEREDB; PMID 17904922]
Nono (Non-POU domain-containing octamer-binding protein) induces transcription of Col2a1 [ExTRI, GEREDB; PMID 18677406]
Smad2 (SMAD family member 2) induces transcription of Col2a1 [GEREDB; PMID 15240008]
Snai2 (Zinc finger protein SNAI2) represses transcription of Col2a1 [GEREDB; PMID 12917416]
Sox10 (Transcription factor SOX-10) induces transcription of Col2a1 [GEREDB; PMID 17026712]
Tbx15 induces transcription of Col2a1 [ExTRI; PMID 11447232]
Tfap2a represses transcription of Col2a1 [GEREDB; PMID 14969394]
Tfap2e induces transcription of Col2a1 [ExTRI; PMID 23331625]
Twist1 represses transcription of Col2a1 [GEREDB; PMID 16293629]
Zbtb7b induces transcription of Col2a1 [GEREDB; PMID 10856292]
Transcription factors without a cited paper, each regulates transcription of Col2a1: A6IHU9, Foxa1, Hnf4a, Tfap2c [PAZAR, DoRothEA confidence D]; A6KC47 [ARACNe-GTEx, ReMap, DoRothEA confidence C]; Prdm14 [PAZAR, ReMap, DoRothEA confidence B]; Suz12 [ENCODE-proximal]